A KEGG organism pathway
Organism: Moritella marina (Prokaryotes > Bacteria > other Gammaproteobacteria > Moritella)
The steps and any description are KEGG's general ones. This genome's genes are matched to them by orthology.
Only part of this genome's gene assignments is listed here.

[Reactions]
- L-Aspartate => 4-Phospho-L-aspartate. ATP + L-Aspartate <=> ADP + 4-Phospho-L-aspartate (R00480, EC 2.7.2.4). Catalysed by aspartate kinase: FR932_15250; bifunctional aspartokinase / homoserine dehydrogenase 1: thrA (FR932_13665); bifunctional aspartokinase / homoserine dehydrogenase 2: FR932_18505.
- Sulfate => Adenylyl sulfate. ATP + Sulfate <=> Diphosphate + Adenylyl sulfate (R00529, EC 2.7.7.4). Catalysed by sulfate adenylyltransferase subunit 1: cysN (FR932_14525); sulfate adenylyltransferase subunit 2: cysD (FR932_14530).
- Pyruvate + L-Aspartate 4-semialdehyde => (2S,4S)-4-Hydroxy-2,3,4,5-tetrahydrodipicolinate. L-Aspartate 4-semialdehyde + Pyruvate <=> (2S,4S)-4-Hydroxy-2,3,4,5-tetrahydrodipicolinate + H2O (R10147, EC 4.3.3.7). Catalysed by 4-hydroxy-tetrahydrodipicolinate synthase: dapA (FR932_00910), FR932_19425.
- (2S,4S)-4-Hydroxy-2,3,4,5-tetrahydrodipicolinate => 2,3,4,5-Tetrahydrodipicolinate. 2,3,4,5-Tetrahydrodipicolinate + NAD+ + H2O <=> (2S,4S)-4-Hydroxy-2,3,4,5-tetrahydrodipicolinate + NADH + H+ (R04198, EC 1.17.1.8). Catalysed by 4-hydroxy-tetrahydrodipicolinate reductase: dapB (FR932_13800).
- (2S,4S)-4-Hydroxy-2,3,4,5-tetrahydrodipicolinate => 2,3,4,5-Tetrahydrodipicolinate. 2,3,4,5-Tetrahydrodipicolinate + NADP+ + H2O <=> (2S,4S)-4-Hydroxy-2,3,4,5-tetrahydrodipicolinate + NADPH + H+ (R04199, EC 1.17.1.8). Catalysed by 4-hydroxy-tetrahydrodipicolinate reductase: dapB.

[Other genes on the map]
- FR932_03335: aspartate-semialdehyde dehydrogenase [K00133; EC 1.2.1.11]

The pathway described above: Monobactam biosynthesis - Moritella marina
KEGG pathway mmaa00261
Class: Metabolism > Biosynthesis of other secondary metabolites
